Gut microbiome atlas model msp_1987: genome-scale metabolic model of unclassified Muribaculaceae (metagenomic species pangenome msp_1987)
An automatically built model of a metagenomic species pangenome from the Human Gut Microbiome Atlas. It has no gene rules.

The model has 1515 reactions, 1471 metabolites and 0 genes. Metabolites by compartment: cytosol 1332, boundary 138, extracellularC 1.
The model file names no subsystems; reactions are grouped by the subsystem or pathway that their identifiers have in BiGG, VMH, KEGG or MetaCyc, so a group may be only a fragment of its pathway.

Subsystems (reactions, genes):
- Reactions with no subsystem: 494, 0
- Transport: 149, 0
- Exchange and demand reactions: 129, 0
- Purine metabolism: 65, 0
- Pyrimidine metabolism: 46, 0
- Fatty acid biosynthesis: 46, 0
- Porphyrin and chlorophyll metabolism: 28, 0
- Cysteine and methionine metabolism: 21, 0
- Glycine, serine and threonine metabolism: 20, 0
- Nicotinate and nicotinamide metabolism: 18, 0
- Aminoacyl-tRNA biosynthesis: 18, 0
- Galactose metabolism: 17, 0
- Amino sugar and nucleotide sugar metabolism: 16, 0
- Terpenoid backbone biosynthesis: 16, 0
- Glycolysis / Gluconeogenesis: 14, 0
- Alanine, aspartate and glutamate metabolism: 14, 0
- Pantothenate and CoA biosynthesis: 12, 0
- Starch and sucrose metabolism: 12, 0
- Lysine biosynthesis: 12, 0
- Lipopolysaccharide biosynthesis: 12, 0
- Riboflavin metabolism: 11, 0
- Pentose and glucuronate interconversions: 11, 0
- Fructose and mannose metabolism: 11, 0
- Pentose phosphate pathway: 11, 0
- Phenylalanine, tyrosine and tryptophan biosynthesis: 10, 0
- Ubiquinone and other terpenoid-quinone biosynthesis: 10, 0
- Glycerolipid metabolism: 10, 0
- Drug metabolism - other enzymes: 10, 0
- Phenylalanine metabolism: 9, 0
- Thiamine metabolism: 9, 0
- Glycerophospholipid metabolism: 9, 0
- Fatty Acid Degradation: 9, 0
- Pyruvate metabolism: 8, 0
- Streptomycin biosynthesis: 8, 0
- One carbon pool by folate: 8, 0
- Primary bile acid biosynthesis: 8, 0
- Steroid hormone biosynthesis: 8, 0
- Peptidoglycan biosynthesis: 8, 0
- Vitamin B6 metabolism: 7, 0
- Glyoxylate and dicarboxylate metabolism: 7, 0
- Arginine and proline metabolism: 7, 0
- Valine, leucine and isoleucine degradation: 7, 0
- Butanoate metabolism: 7, 0
- Inositol phosphate metabolism: 6, 0
- Sphingolipid metabolism: 6, 0
- Citrate cycle (TCA cycle): 5, 0
- Folate biosynthesis: 5, 0
- Aminobenzoate degradation: 5, 0
- Valine, leucine and isoleucine biosynthesis: 5, 0
- Selenocompound metabolism: 5, 0
- Nitrogen metabolism: 4, 0
- D-Glutamine and D-glutamate metabolism: 4, 0
- Glutathione metabolism: 4, 0
- Sulfur metabolism: 4, 0
- Methane metabolism: 4, 0
- Propanoate metabolism: 4, 0
- Taurine and hypotaurine metabolism: 3, 0
- beta-Alanine metabolism: 3, 0
- Benzoate degradation: 3, 0
- Biotin metabolism: 3, 0
- Ether lipid metabolism: 3, 0
- Lipoic acid metabolism: 3, 0
- Nitrotoluene degradation: 3, 0
- D-Alanine metabolism: 2, 0
- Synthesis and degradation of ketone bodies: 2, 0
- Carbon fixation in photosynthetic organisms: 2, 0
- Lysine degradation: 2, 0
- L-idonate degradation: 2, 0
- Histidine metabolism: 2, 0
- Tryptophan metabolism: 2, 0
- Styrene degradation: 2, 0
- Butirosin and neomycin biosynthesis: 2, 0
- Polyketide sugar unit biosynthesis: 2, 0
- Naphthalene degradation: 2, 0
- superpathway of fatty acid biosynthesis II (plant): 2, 0
- Retinol metabolism: 2, 0
- Chloroalkane and chloroalkene degradation: 2, 0
- (aminomethyl)phosphonate degradation: 1, 0
- pyruvate fermentation to acetate and lactate I: 1, 0
- superoxide radicals degradation: 1, 0
- glucose and glucose-1-phosphate degradation: 1, 0
- S-methyl-5-thio-alpha-D-ribose 1-phosphate degradation II: 1, 0
- sorbitol biosynthesis II: 1, 0
- choline-O-sulfate degradation: 1, 0
- superpathway of (Kdo)2-lipid A biosynthesis: 1, 0
- succinoglycan biosynthesis: 1, 0
- D-arabinose degradation II: 1, 0
- sedoheptulose bisphosphate bypass: 1, 0
- L-lysine biosynthesis I: 1, 0
- methylglyoxal degradation VI: 1, 0
- lactose degradation II: 1, 0
- Tyrosine metabolism: 1, 0
- Polycyclic aromatic hydrocarbon degradation: 1, 0
- poly(ribitol phosphate) wall teichoic acid biosynthesis I (B. subtilis): 1, 0
- Xylene degradation: 1, 0
- Phenylpropanoid biosynthesis: 1, 0
- Biosynthesis of ansamycins: 1, 0
- Biosynthesis of vancomycin group antibiotics: 1, 0
- Caprolactam degradation: 1, 0
- Metabolism of xenobiotics by cytochrome P450: 1, 0
- colanic acid building blocks biosynthesis: 1, 0
- oxalate degradation II: 1, 0
- long-chain fatty acid activation: 1, 0
- N-Glycan biosynthesis: 1, 0
- S-adenosyl-L-methionine cycle I: 1, 0
- Glycosphingolipid biosynthesis - ganglio series: 1, 0
- Penicillin and cephalosporin biosynthesis: 1, 0
- Steroid biosynthesis: 1, 0
- UREA CYCLE: 1, 0
- vancomycin resistance I: 1, 0
- Ascorbate and aldarate metabolism: 1, 0
- Biosynthesis of unsaturated fatty acids: 1, 0
- enterobacterial common antigen biosynthesis: 1, 0
- superpathway of cytosolic glycolysis (plants), pyruvate dehydrogenase and TCA cycle: 1, 0
- palmitate biosynthesis I (animals and fungi): 1, 0
- superpathway of branched chain amino acid biosynthesis: 1, 0
- sulfide oxidation III (persulfide dioxygenase): 1, 0
- ketogluconate metabolism: 1, 0
- ATP biosynthesis: 1, 0
- L-leucine degradation I: 1, 0

Biomass reaction Biomass_Bacteria: 54.613 H2O + 59.98 ATP + 0.001787 NAD + 4.5e-05 NADH + 0.000335 NADPH + 0.000112 NADP + 0.000168 CoA + 0.01128 NH3 + 0.000223 FAD + 0.000223 Pyridoxal phosphate + 0.000223 S-Adenosyl-L-methionine + 0.000279 Acetyl-CoA + 0.2557 L-Glutamate + 0.000223 Heme + 0.003008 Mn2+ + 0.5953 Glycine + 0.003008 Zn2+ + 0.4991 L-Alanine + 0.2091 GTP + 0.3334 L-Lysine + 0.2342 L-Aspartate + 0.000223 GSH + 0.00376 Sulfate + 0.2874 L-Arginine + 0.1298 CTP + 0.2557 L-Glutamine + 0.2097 L-Serine + 0.000223 TPP + 0.003008 Cu2+ + 0.1493 L-Methionine + 0.1401 UTP + 0.004512 Ca2+ + 0.05523 L-Tryptophan + 0.18 L-Phenylalanine + 0.134 L-Tyrosine + 3.1e-05 Malonyl-CoA + 9.8e-05 Succinyl-CoA + 0.08899 L-Cysteine + 0.000223 Tetrahydrofolate + 0.004512 Cl- + 0.4378 L-Leucine + 0.02481 dATP + 0.03327 Putrescine + 0.0921 L-Histidine + 0.000223 5-10-Methylenetetrahydrofolate + 0.2148 L-Proline + 0.2342 L-Asparagine + 0.003008 Co2+ + 0.4119 L-Valine + 0.2465 L-Threonine + 0.000223 10-Formyltetrahydrofolate + 0.000223 Chorismate + 0.000223 Riboflavin + 0.02561 dGTP + 0.007519 Mg + 0.006744 Spermidine + 0.2823 L-Isoleucine + 0.000223 5-Methyltetrahydrofolate + 0.02561 dCTP + 0.02481 TTP + 0.000223 Siroheme + 5.5e-05 Bactoprenyl diphosphate + 0.006767 Fe2+ + 0.006767 fe3 + 0.001345 two linked disacharide tripeptide murein units (uncrosslinked, middle of chain) + 0.000605 two disacharide linked murein units, tripeptide crosslinked tetrapeptide (A2pm->D-ala) (middle of chain) + 0.005381 two linked disacharide tetrapeptide murein units (uncrosslinked, middle of chain) + 0.005448 two disacharide linked murein units, tetrapeptide corsslinked tetrapeptide (A2pm->D-ala) (middle of chain) + 0.000673 three disacharide linked murein units (tetrapeptide crosslinked tetrapeptide (A2pm->D-ala) & tetrapeptide corsslinked tetrapeptide (A2pm->D-ala)) (middle of chain) => 59.81 ADP + 58.8062 Phosphate + 0.7498 PPi + 59.81 H+ + Biomass